maker-scaffold10236-snap-gene-1.13 targets (part 4 of 8)
Eragrostis tef, PlantRegMap

Method: promoter scan with the factor's binding motif, no further support

Genes with the motif in their promoter, continued:
maker-scaffold269-snap-gene-1.35, maker-scaffold269-snap-gene-2.89, maker-scaffold269-snap-gene-2.91, maker-scaffold2693-snap-gene-0.20, maker-scaffold2694-augustus-gene-0.31, maker-scaffold2694-snap-gene-2.31, maker-scaffold2695-augustus-gene-0.29, maker-scaffold2696-snap-gene-0.30, maker-scaffold2698-augustus-gene-1.10, maker-scaffold2698-augustus-gene-1.11, maker-scaffold27-augustus-gene-0.26, maker-scaffold27-snap-gene-0.32, maker-scaffold27-snap-gene-0.34, maker-scaffold2700-snap-gene-0.30, maker-scaffold2703-augustus-gene-0.29, maker-scaffold2703-augustus-gene-1.44, maker-scaffold2703-augustus-gene-1.47, maker-scaffold2703-snap-gene-0.37, maker-scaffold2703-snap-gene-0.43, maker-scaffold2703-snap-gene-1.62, maker-scaffold2705-augustus-gene-0.26, maker-scaffold2706-augustus-gene-0.32, maker-scaffold2706-augustus-gene-0.37, maker-scaffold2706-snap-gene-1.29, maker-scaffold271-augustus-gene-0.27,
maker-scaffold271-snap-gene-0.36, maker-scaffold271-snap-gene-2.57, maker-scaffold271-snap-gene-3.50, maker-scaffold2714-augustus-gene-1.32, maker-scaffold2714-snap-gene-0.46, maker-scaffold2714-snap-gene-1.40, maker-scaffold2717-augustus-gene-0.40, maker-scaffold2717-augustus-gene-1.21, maker-scaffold2717-augustus-gene-1.23, maker-scaffold2718-augustus-gene-0.26, maker-scaffold2726-augustus-gene-0.30, maker-scaffold2726-snap-gene-0.38, maker-scaffold2727-augustus-gene-0.30, maker-scaffold2729-augustus-gene-0.41, maker-scaffold2729-snap-gene-0.43, maker-scaffold2729-snap-gene-0.47, maker-scaffold2729-snap-gene-0.49, maker-scaffold2730-augustus-gene-0.29, maker-scaffold2731-snap-gene-0.20, maker-scaffold2732-augustus-gene-1.13, maker-scaffold2735-augustus-gene-0.26, maker-scaffold2737-augustus-gene-0.39, maker-scaffold2737-augustus-gene-1.37, maker-scaffold2737-augustus-gene-2.15, maker-scaffold2737-snap-gene-0.54,
maker-scaffold2737-snap-gene-2.17, maker-scaffold2738-augustus-gene-0.38, maker-scaffold2738-augustus-gene-0.43, maker-scaffold2739-augustus-gene-1.26, maker-scaffold2744-snap-gene-0.23, maker-scaffold2746-snap-gene-0.33, maker-scaffold2749-augustus-gene-1.13, maker-scaffold2749-snap-gene-0.44, maker-scaffold2751-snap-gene-0.15, maker-scaffold2754-augustus-gene-1.12, maker-scaffold2754-snap-gene-0.43, maker-scaffold2755-augustus-gene-0.18, maker-scaffold2756-augustus-gene-0.44, maker-scaffold2760-snap-gene-1.45, maker-scaffold2762-augustus-gene-0.34, maker-scaffold2770-augustus-gene-0.24, maker-scaffold2771-snap-gene-0.12, maker-scaffold2776-augustus-gene-0.29, maker-scaffold2776-snap-gene-1.18, maker-scaffold2777-snap-gene-1.59, maker-scaffold2779-snap-gene-0.54, maker-scaffold2779-snap-gene-1.70, maker-scaffold2780-snap-gene-0.48, maker-scaffold2781-augustus-gene-0.12, maker-scaffold2781-augustus-gene-0.14,
maker-scaffold2782-snap-gene-0.51, maker-scaffold2782-snap-gene-1.36, maker-scaffold2782-snap-gene-2.40, maker-scaffold2786-augustus-gene-0.30, maker-scaffold2786-snap-gene-0.38, maker-scaffold2787-augustus-gene-1.38, maker-scaffold2788-augustus-gene-1.40, maker-scaffold2788-augustus-gene-1.41, maker-scaffold2788-augustus-gene-2.19, maker-scaffold279-snap-gene-0.16, maker-scaffold2790-augustus-gene-0.36, maker-scaffold2790-augustus-gene-1.33, maker-scaffold2790-augustus-gene-1.34, maker-scaffold2790-snap-gene-1.38, maker-scaffold2791-augustus-gene-0.25, maker-scaffold2793-augustus-gene-0.24, maker-scaffold2794-snap-gene-0.33, maker-scaffold2799-snap-gene-0.27, maker-scaffold280-augustus-gene-1.32, maker-scaffold2806-augustus-gene-0.45, maker-scaffold281-augustus-gene-1.14, maker-scaffold2811-snap-gene-1.18, maker-scaffold2812-snap-gene-1.12, maker-scaffold2813-augustus-gene-0.23, maker-scaffold2814-augustus-gene-0.25,
maker-scaffold2814-augustus-gene-0.32, maker-scaffold2814-snap-gene-1.38, maker-scaffold2815-augustus-gene-0.21, maker-scaffold282-augustus-gene-0.29, maker-scaffold282-augustus-gene-1.33, maker-scaffold282-snap-gene-0.30, maker-scaffold282-snap-gene-1.46, maker-scaffold2822-snap-gene-0.41, maker-scaffold2824-snap-gene-0.18, maker-scaffold2829-snap-gene-0.15, maker-scaffold2832-snap-gene-0.45, maker-scaffold2834-augustus-gene-0.21, maker-scaffold284-augustus-gene-0.28, maker-scaffold284-snap-gene-1.25, maker-scaffold2840-augustus-gene-1.41, maker-scaffold2840-snap-gene-1.54, maker-scaffold2841-snap-gene-0.29, maker-scaffold2842-snap-gene-0.5, maker-scaffold2847-augustus-gene-1.34, maker-scaffold2848-augustus-gene-0.26, maker-scaffold2855-snap-gene-0.54, maker-scaffold2856-snap-gene-0.34, maker-scaffold2856-snap-gene-0.35, maker-scaffold286-augustus-gene-0.34, maker-scaffold2865-augustus-gene-0.28,
maker-scaffold2865-augustus-gene-1.39, maker-scaffold2865-snap-gene-1.47, maker-scaffold2868-augustus-gene-1.39, maker-scaffold2868-augustus-gene-2.21, maker-scaffold2868-snap-gene-0.39, maker-scaffold2868-snap-gene-1.52, maker-scaffold287-snap-gene-0.45, maker-scaffold2871-augustus-gene-0.28, maker-scaffold2871-augustus-gene-3.25, maker-scaffold2871-augustus-gene-3.27, maker-scaffold2871-snap-gene-0.40, maker-scaffold2876-snap-gene-0.18, maker-scaffold2876-snap-gene-1.32, maker-scaffold2876-snap-gene-1.35, maker-scaffold2878-snap-gene-0.19, maker-scaffold2878-snap-gene-1.37, maker-scaffold288-snap-gene-0.39, maker-scaffold2885-augustus-gene-0.20, maker-scaffold2890-snap-gene-0.33, maker-scaffold2890-snap-gene-0.35, maker-scaffold2891-augustus-gene-0.23, maker-scaffold2891-snap-gene-1.35, maker-scaffold2893-snap-gene-1.38, maker-scaffold2894-snap-gene-1.40, maker-scaffold2897-augustus-gene-0.24,
maker-scaffold2897-augustus-gene-1.40, maker-scaffold2897-snap-gene-2.12, maker-scaffold29-augustus-gene-0.32, maker-scaffold29-snap-gene-0.34, maker-scaffold29-snap-gene-0.36, maker-scaffold2900-snap-gene-0.47, maker-scaffold2901-augustus-gene-0.33, maker-scaffold2905-augustus-gene-1.34, maker-scaffold2906-snap-gene-0.44, maker-scaffold2906-snap-gene-1.38, maker-scaffold2909-augustus-gene-0.25, maker-scaffold2910-augustus-gene-1.45, maker-scaffold2910-snap-gene-1.51, maker-scaffold2910-snap-gene-1.55, maker-scaffold2910-snap-gene-2.52, maker-scaffold2910-snap-gene-3.43, maker-scaffold2912-snap-gene-0.30, maker-scaffold2912-snap-gene-0.32, maker-scaffold2913-augustus-gene-4.34, maker-scaffold2913-augustus-gene-4.35, maker-scaffold2913-augustus-gene-5.13, maker-scaffold2913-snap-gene-0.38, maker-scaffold2913-snap-gene-0.39, maker-scaffold2913-snap-gene-1.44, maker-scaffold2913-snap-gene-3.46,
maker-scaffold2914-augustus-gene-1.45, maker-scaffold2914-snap-gene-1.58, maker-scaffold2914-snap-gene-1.65, maker-scaffold2915-augustus-gene-0.17, maker-scaffold2916-augustus-gene-0.17, maker-scaffold292-augustus-gene-0.44, maker-scaffold2922-snap-gene-0.45, maker-scaffold2923-augustus-gene-1.36, maker-scaffold2923-augustus-gene-1.38, maker-scaffold2923-snap-gene-2.27, maker-scaffold2926-snap-gene-0.54, maker-scaffold2928-augustus-gene-0.20, maker-scaffold2928-snap-gene-0.27, maker-scaffold293-augustus-gene-0.50, maker-scaffold2930-augustus-gene-1.40, maker-scaffold2933-augustus-gene-0.32, maker-scaffold2933-snap-gene-0.34, maker-scaffold2938-augustus-gene-2.16, maker-scaffold2938-snap-gene-1.68, maker-scaffold2939-snap-gene-0.17, maker-scaffold2950-augustus-gene-1.45, maker-scaffold2950-snap-gene-0.34, maker-scaffold2958-snap-gene-0.26, maker-scaffold2958-snap-gene-0.28, maker-scaffold296-augustus-gene-0.35,
maker-scaffold296-augustus-gene-2.21, maker-scaffold296-augustus-gene-2.24, maker-scaffold296-snap-gene-1.45, maker-scaffold2961-snap-gene-1.23, maker-scaffold2961-snap-gene-1.25, maker-scaffold2964-augustus-gene-0.28, maker-scaffold2964-snap-gene-0.33, maker-scaffold2966-snap-gene-0.36, maker-scaffold2972-snap-gene-1.59, maker-scaffold2973-augustus-gene-0.10, maker-scaffold2975-augustus-gene-1.35, maker-scaffold2975-snap-gene-1.37, maker-scaffold2975-snap-gene-3.37, maker-scaffold2975-snap-gene-3.40, maker-scaffold2981-snap-gene-1.37, maker-scaffold2984-augustus-gene-0.24, maker-scaffold2985-augustus-gene-0.16, maker-scaffold2985-augustus-gene-0.18, maker-scaffold2986-snap-gene-0.35, maker-scaffold299-augustus-gene-0.2, maker-scaffold2991-augustus-gene-1.34, maker-scaffold2991-snap-gene-0.38, maker-scaffold2994-augustus-gene-0.31, maker-scaffold2994-snap-gene-0.42, maker-scaffold2994-snap-gene-0.45,
maker-scaffold2994-snap-gene-0.48, maker-scaffold3-snap-gene-0.39, maker-scaffold30-snap-gene-0.34, maker-scaffold300-augustus-gene-0.14, maker-scaffold3004-augustus-gene-0.36, maker-scaffold3004-augustus-gene-0.45, maker-scaffold3004-augustus-gene-1.27, maker-scaffold3004-augustus-gene-1.28, maker-scaffold3004-snap-gene-0.48, maker-scaffold3005-snap-gene-0.5, maker-scaffold3006-augustus-gene-0.18, maker-scaffold3006-augustus-gene-0.19, maker-scaffold3007-augustus-gene-0.23, maker-scaffold301-snap-gene-0.32, maker-scaffold3010-augustus-gene-1.28, maker-scaffold3010-snap-gene-0.34, maker-scaffold3011-snap-gene-0.14, maker-scaffold302-snap-gene-0.52, maker-scaffold302-snap-gene-1.27, maker-scaffold3020-augustus-gene-0.28, maker-scaffold3022-snap-gene-0.21, maker-scaffold3023-augustus-gene-0.9, maker-scaffold3035-snap-gene-0.20, maker-scaffold304-augustus-gene-1.32, maker-scaffold304-augustus-gene-3.31,
maker-scaffold304-snap-gene-1.38, maker-scaffold304-snap-gene-3.35, maker-scaffold3040-snap-gene-0.40, maker-scaffold3042-augustus-gene-0.35, maker-scaffold3042-augustus-gene-0.40, maker-scaffold3042-snap-gene-0.46, maker-scaffold3047-snap-gene-0.41, maker-scaffold3047-snap-gene-1.16, maker-scaffold3048-augustus-gene-0.25, maker-scaffold3048-augustus-gene-0.26, maker-scaffold3048-augustus-gene-0.30, maker-scaffold305-augustus-gene-0.25, maker-scaffold305-augustus-gene-1.26, maker-scaffold305-snap-gene-0.27, maker-scaffold305-snap-gene-0.30, maker-scaffold3057-snap-gene-0.24, maker-scaffold3057-snap-gene-1.21, maker-scaffold3057-snap-gene-1.24, maker-scaffold306-augustus-gene-1.48, maker-scaffold306-snap-gene-1.55, maker-scaffold3060-augustus-gene-0.38, maker-scaffold3061-augustus-gene-0.34, maker-scaffold3062-augustus-gene-0.25, maker-scaffold3063-augustus-gene-1.47, maker-scaffold3063-augustus-gene-1.51,
maker-scaffold3070-augustus-gene-0.22, maker-scaffold3073-snap-gene-0.51, maker-scaffold3073-snap-gene-0.52, maker-scaffold3074-augustus-gene-0.40, maker-scaffold3074-augustus-gene-1.15, maker-scaffold3074-snap-gene-0.51, maker-scaffold3078-augustus-gene-2.26, maker-scaffold3078-snap-gene-0.22, maker-scaffold3083-augustus-gene-0.26, maker-scaffold3087-augustus-gene-1.22, maker-scaffold3087-snap-gene-1.28, maker-scaffold309-snap-gene-0.25, maker-scaffold309-snap-gene-0.26, maker-scaffold3091-augustus-gene-0.37, maker-scaffold3091-augustus-gene-1.37, maker-scaffold3091-snap-gene-2.45, maker-scaffold3092-augustus-gene-1.20, maker-scaffold3092-augustus-gene-1.22, maker-scaffold3092-snap-gene-0.45, maker-scaffold3096-augustus-gene-0.25, maker-scaffold3096-augustus-gene-1.50, maker-scaffold3096-augustus-gene-1.59, maker-scaffold3096-augustus-gene-2.14, maker-scaffold3096-augustus-gene-2.17, maker-scaffold3102-snap-gene-1.44,
maker-scaffold3105-augustus-gene-0.10, maker-scaffold3106-snap-gene-0.57, maker-scaffold3115-augustus-gene-0.17, maker-scaffold3115-snap-gene-0.22, maker-scaffold3116-augustus-gene-0.32, maker-scaffold3116-augustus-gene-1.43, maker-scaffold3116-augustus-gene-1.46, maker-scaffold3116-augustus-gene-2.38, maker-scaffold3120-augustus-gene-0.25, maker-scaffold3123-augustus-gene-1.27, maker-scaffold3123-augustus-gene-1.31, maker-scaffold3126-augustus-gene-0.33, maker-scaffold3126-snap-gene-0.39, maker-scaffold3127-augustus-gene-0.36, maker-scaffold3133-augustus-gene-0.19, maker-scaffold3134-snap-gene-0.33, maker-scaffold3135-snap-gene-0.31, maker-scaffold3140-augustus-gene-1.45, maker-scaffold3140-augustus-gene-1.52, maker-scaffold3141-augustus-gene-1.17, maker-scaffold3141-augustus-gene-1.20, maker-scaffold3145-snap-gene-0.31, maker-scaffold3145-snap-gene-1.40, maker-scaffold315-augustus-gene-0.27, maker-scaffold315-augustus-gene-1.36,
maker-scaffold315-augustus-gene-1.37, maker-scaffold315-snap-gene-0.38, maker-scaffold3150-snap-gene-0.34, maker-scaffold3151-snap-gene-0.27, maker-scaffold3153-augustus-gene-1.33, maker-scaffold3153-augustus-gene-1.37, maker-scaffold3161-augustus-gene-0.56, maker-scaffold3162-snap-gene-0.36, maker-scaffold3165-snap-gene-0.28, maker-scaffold3167-augustus-gene-0.36, maker-scaffold3167-augustus-gene-0.44, maker-scaffold3167-augustus-gene-1.51, maker-scaffold3167-augustus-gene-1.56, maker-scaffold3168-augustus-gene-0.10, maker-scaffold317-augustus-gene-0.25, maker-scaffold317-snap-gene-0.31, maker-scaffold317-snap-gene-0.37, maker-scaffold3171-snap-gene-0.22, maker-scaffold3178-augustus-gene-0.20, maker-scaffold3179-augustus-gene-0.28, maker-scaffold3179-snap-gene-0.33, maker-scaffold3179-snap-gene-0.38, maker-scaffold3182-snap-gene-0.42, maker-scaffold3185-augustus-gene-0.22, maker-scaffold319-snap-gene-1.27,
maker-scaffold3193-snap-gene-0.31, maker-scaffold3195-snap-gene-0.9, maker-scaffold3196-augustus-gene-0.39, maker-scaffold3196-snap-gene-0.47, maker-scaffold3197-snap-gene-0.34, maker-scaffold3197-snap-gene-1.33, maker-scaffold3199-augustus-gene-0.11, maker-scaffold320-snap-gene-0.30, maker-scaffold3201-snap-gene-0.35, maker-scaffold3203-augustus-gene-0.29, maker-scaffold3203-augustus-gene-1.45, maker-scaffold3203-augustus-gene-2.40, maker-scaffold3204-augustus-gene-1.27, maker-scaffold3207-augustus-gene-0.21, maker-scaffold3207-augustus-gene-0.23, maker-scaffold3208-augustus-gene-0.20, maker-scaffold3208-snap-gene-0.22, maker-scaffold3209-augustus-gene-0.30, maker-scaffold3209-snap-gene-0.33, maker-scaffold321-snap-gene-1.43, maker-scaffold3210-augustus-gene-0.34, maker-scaffold3210-augustus-gene-1.28, maker-scaffold3210-augustus-gene-1.30, maker-scaffold3211-augustus-gene-0.26, maker-scaffold3211-augustus-gene-0.30,
maker-scaffold3213-snap-gene-0.28, maker-scaffold3213-snap-gene-0.31, maker-scaffold3215-snap-gene-0.34, maker-scaffold3218-snap-gene-0.11, maker-scaffold3223-augustus-gene-0.37, maker-scaffold3227-augustus-gene-0.31, maker-scaffold3228-snap-gene-0.23, maker-scaffold3230-snap-gene-1.13, maker-scaffold3234-augustus-gene-0.52, maker-scaffold3234-snap-gene-0.59, maker-scaffold3236-snap-gene-0.16, maker-scaffold324-augustus-gene-0.26, maker-scaffold324-snap-gene-2.29, maker-scaffold324-snap-gene-2.32, maker-scaffold3240-augustus-gene-0.28, maker-scaffold3244-augustus-gene-1.33, maker-scaffold3244-snap-gene-1.37, maker-scaffold325-augustus-gene-0.18, maker-scaffold3250-augustus-gene-0.32, maker-scaffold3250-augustus-gene-1.23, maker-scaffold3250-snap-gene-0.40, maker-scaffold3250-snap-gene-0.43, maker-scaffold3250-snap-gene-1.29, maker-scaffold3251-augustus-gene-0.7, maker-scaffold3255-augustus-gene-0.39,
maker-scaffold3255-snap-gene-0.42, maker-scaffold3258-augustus-gene-0.36, maker-scaffold3258-snap-gene-0.37, maker-scaffold326-augustus-gene-1.50, maker-scaffold326-snap-gene-0.51, maker-scaffold326-snap-gene-1.53, maker-scaffold326-snap-gene-1.59, maker-scaffold3261-augustus-gene-0.12, maker-scaffold3265-augustus-gene-0.27, maker-scaffold3266-augustus-gene-0.35, maker-scaffold3266-augustus-gene-1.28, maker-scaffold3267-augustus-gene-0.27, maker-scaffold3267-augustus-gene-1.27, maker-scaffold3267-snap-gene-0.30, maker-scaffold3270-augustus-gene-0.40, maker-scaffold3272-snap-gene-0.36, maker-scaffold3276-snap-gene-0.27, maker-scaffold3278-augustus-gene-0.6, maker-scaffold3279-augustus-gene-0.18, maker-scaffold3280-augustus-gene-2.21, maker-scaffold3283-augustus-gene-0.47, maker-scaffold3283-snap-gene-0.49, maker-scaffold3283-snap-gene-0.54, maker-scaffold3285-augustus-gene-0.30, maker-scaffold3285-augustus-gene-1.24,
maker-scaffold3285-augustus-gene-1.29, maker-scaffold3285-snap-gene-0.37, maker-scaffold3286-snap-gene-0.37, maker-scaffold3287-snap-gene-1.17, maker-scaffold3288-snap-gene-0.45, maker-scaffold3289-augustus-gene-0.23, maker-scaffold329-snap-gene-0.25, maker-scaffold3290-snap-gene-0.19, maker-scaffold3291-augustus-gene-0.25, maker-scaffold3291-augustus-gene-0.27, maker-scaffold3293-augustus-gene-0.51, maker-scaffold3293-snap-gene-0.55, maker-scaffold330-augustus-gene-1.48, maker-scaffold330-snap-gene-0.43, maker-scaffold330-snap-gene-0.52, maker-scaffold3302-snap-gene-0.10, maker-scaffold3306-augustus-gene-0.37, maker-scaffold3306-augustus-gene-1.43, maker-scaffold3306-augustus-gene-1.47, maker-scaffold3312-augustus-gene-0.25, maker-scaffold3312-snap-gene-0.31, maker-scaffold3312-snap-gene-0.37, maker-scaffold3318-snap-gene-0.10, maker-scaffold332-snap-gene-2.25, maker-scaffold332-snap-gene-2.27,
maker-scaffold332-snap-gene-3.9, maker-scaffold3323-snap-gene-0.41, maker-scaffold3323-snap-gene-1.53, maker-scaffold3326-augustus-gene-2.23, maker-scaffold3326-snap-gene-0.40, maker-scaffold3326-snap-gene-2.24, maker-scaffold3326-snap-gene-2.27, maker-scaffold3328-augustus-gene-0.23, maker-scaffold3328-augustus-gene-0.26, maker-scaffold333-augustus-gene-0.26, maker-scaffold3333-snap-gene-2.23, maker-scaffold3335-augustus-gene-0.15, maker-scaffold3337-augustus-gene-0.34, maker-scaffold3337-augustus-gene-0.35, maker-scaffold3337-augustus-gene-1.14, maker-scaffold3337-snap-gene-0.40, maker-scaffold3337-snap-gene-0.46, maker-scaffold3337-snap-gene-1.18, maker-scaffold3338-augustus-gene-0.22, maker-scaffold3338-augustus-gene-1.23, maker-scaffold334-augustus-gene-0.26, maker-scaffold3345-snap-gene-0.35, maker-scaffold3346-augustus-gene-0.19, maker-scaffold3346-snap-gene-0.28, maker-scaffold3350-augustus-gene-0.30,
maker-scaffold3353-augustus-gene-0.21, maker-scaffold3353-augustus-gene-0.23, maker-scaffold3353-augustus-gene-0.24, maker-scaffold3360-snap-gene-0.24, maker-scaffold3365-snap-gene-2.33, maker-scaffold3365-snap-gene-2.34, maker-scaffold3365-snap-gene-2.35, maker-scaffold3368-augustus-gene-2.17, maker-scaffold3368-snap-gene-0.47, maker-scaffold337-snap-gene-0.36, maker-scaffold3373-augustus-gene-0.46, maker-scaffold3373-snap-gene-0.53, maker-scaffold3373-snap-gene-1.10, maker-scaffold3377-augustus-gene-0.25, maker-scaffold3377-augustus-gene-0.26, maker-scaffold3378-augustus-gene-0.28, maker-scaffold3379-augustus-gene-0.26, maker-scaffold3379-snap-gene-1.13, maker-scaffold3382-snap-gene-0.26, maker-scaffold3387-snap-gene-0.48, maker-scaffold3387-snap-gene-0.50, maker-scaffold3389-snap-gene-0.25, maker-scaffold3389-snap-gene-0.26, maker-scaffold3392-augustus-gene-0.61, maker-scaffold3392-snap-gene-0.62,
maker-scaffold3392-snap-gene-0.64, maker-scaffold3392-snap-gene-0.67, maker-scaffold3395-augustus-gene-0.24, maker-scaffold3399-snap-gene-0.18, maker-scaffold34-augustus-gene-0.20, maker-scaffold3400-augustus-gene-0.34, maker-scaffold3400-augustus-gene-1.32, maker-scaffold3400-augustus-gene-2.34, maker-scaffold3400-augustus-gene-3.30, maker-scaffold3400-snap-gene-0.45, maker-scaffold3400-snap-gene-3.43, maker-scaffold3402-augustus-gene-0.25, maker-scaffold3403-snap-gene-0.13, maker-scaffold3405-augustus-gene-0.23, maker-scaffold3405-snap-gene-0.29, maker-scaffold3412-augustus-gene-2.35, maker-scaffold3412-augustus-gene-3.30, maker-scaffold3412-snap-gene-3.39, maker-scaffold3415-augustus-gene-0.19, maker-scaffold3420-augustus-gene-0.35, maker-scaffold3426-augustus-gene-0.17, maker-scaffold343-augustus-gene-0.46, maker-scaffold3430-augustus-gene-1.46, maker-scaffold3430-snap-gene-0.37, maker-scaffold3430-snap-gene-0.40,
maker-scaffold3439-augustus-gene-0.15, maker-scaffold3441-augustus-gene-0.38, maker-scaffold3442-augustus-gene-0.29, maker-scaffold3444-augustus-gene-0.4, maker-scaffold3445-augustus-gene-0.11, maker-scaffold3449-augustus-gene-0.33, maker-scaffold3449-augustus-gene-0.34, maker-scaffold345-snap-gene-0.31, maker-scaffold3450-augustus-gene-0.27, maker-scaffold3455-augustus-gene-0.31, maker-scaffold3455-augustus-gene-0.33, maker-scaffold3456-augustus-gene-0.18, maker-scaffold3456-augustus-gene-0.21, maker-scaffold346-augustus-gene-0.25, maker-scaffold346-augustus-gene-4.12, maker-scaffold346-snap-gene-0.30, maker-scaffold3460-snap-gene-2.47, maker-scaffold3462-snap-gene-0.27, maker-scaffold3465-snap-gene-0.26, maker-scaffold3466-augustus-gene-0.8, maker-scaffold3468-augustus-gene-0.35, maker-scaffold3468-augustus-gene-0.38, maker-scaffold3473-snap-gene-0.36, maker-scaffold3474-snap-gene-0.34, maker-scaffold3475-augustus-gene-0.26,
maker-scaffold3477-snap-gene-0.3, maker-scaffold3480-snap-gene-0.31, maker-scaffold3480-snap-gene-0.33, maker-scaffold3482-augustus-gene-0.35, maker-scaffold3487-augustus-gene-0.40, maker-scaffold3488-snap-gene-0.35, maker-scaffold3488-snap-gene-0.36, maker-scaffold3496-augustus-gene-0.38, maker-scaffold3496-augustus-gene-1.25, maker-scaffold3496-snap-gene-0.46, maker-scaffold3496-snap-gene-0.48, maker-scaffold3496-snap-gene-0.49, maker-scaffold3496-snap-gene-1.29, maker-scaffold3497-snap-gene-0.40, maker-scaffold3501-snap-gene-0.14, maker-scaffold3505-augustus-gene-0.29, maker-scaffold3506-augustus-gene-0.31, maker-scaffold3506-snap-gene-0.39, maker-scaffold3506-snap-gene-0.46, maker-scaffold3512-augustus-gene-0.26, maker-scaffold3512-snap-gene-0.35, maker-scaffold3519-augustus-gene-0.26, maker-scaffold352-snap-gene-0.33, maker-scaffold352-snap-gene-0.35, maker-scaffold3524-snap-gene-1.37,
maker-scaffold3530-snap-gene-0.15, maker-scaffold3531-augustus-gene-0.21, maker-scaffold3538-augustus-gene-0.29, maker-scaffold3538-snap-gene-0.40, maker-scaffold354-augustus-gene-0.33, maker-scaffold3541-augustus-gene-0.41, maker-scaffold3541-augustus-gene-0.42, maker-scaffold3541-augustus-gene-1.51, maker-scaffold3541-augustus-gene-1.54, maker-scaffold3541-snap-gene-1.64, maker-scaffold3548-augustus-gene-0.41, maker-scaffold3548-augustus-gene-0.42, maker-scaffold3548-augustus-gene-1.40, maker-scaffold3548-augustus-gene-1.44, maker-scaffold3548-augustus-gene-1.51, maker-scaffold3548-augustus-gene-2.43, maker-scaffold3548-augustus-gene-3.43, maker-scaffold3548-snap-gene-0.53, maker-scaffold3548-snap-gene-1.55, maker-scaffold3550-snap-gene-0.33, maker-scaffold3550-snap-gene-2.47, maker-scaffold3560-augustus-gene-1.27, maker-scaffold3560-augustus-gene-1.33, maker-scaffold3560-snap-gene-1.39, maker-scaffold3565-augustus-gene-0.37,
maker-scaffold3565-augustus-gene-0.40, maker-scaffold3565-snap-gene-0.49, maker-scaffold3566-snap-gene-0.24, maker-scaffold3566-snap-gene-0.25, maker-scaffold3569-snap-gene-0.40, maker-scaffold357-augustus-gene-0.43, maker-scaffold3571-augustus-gene-1.38, maker-scaffold3572-augustus-gene-0.36, maker-scaffold3572-augustus-gene-0.37, maker-scaffold3573-augustus-gene-0.24, maker-scaffold3574-augustus-gene-0.14, maker-scaffold3575-augustus-gene-0.31, maker-scaffold3575-augustus-gene-0.33, maker-scaffold3575-snap-gene-0.36, maker-scaffold3578-augustus-gene-0.37, maker-scaffold3578-augustus-gene-2.31, maker-scaffold3578-snap-gene-1.37, maker-scaffold3579-augustus-gene-1.28, maker-scaffold3579-snap-gene-1.30, maker-scaffold3590-augustus-gene-1.27, maker-scaffold3590-snap-gene-0.37, maker-scaffold3595-augustus-gene-0.24, maker-scaffold3597-augustus-gene-2.15, maker-scaffold3598-augustus-gene-0.32, maker-scaffold3598-augustus-gene-0.33,
maker-scaffold3598-augustus-gene-0.34, maker-scaffold36-augustus-gene-1.24, maker-scaffold36-augustus-gene-1.25, maker-scaffold36-snap-gene-0.40, maker-scaffold360-augustus-gene-1.42, maker-scaffold360-snap-gene-0.23, maker-scaffold3600-augustus-gene-0.8, maker-scaffold3600-snap-gene-0.11, maker-scaffold3601-augustus-gene-1.15, maker-scaffold3602-augustus-gene-0.32, maker-scaffold3602-augustus-gene-0.36, maker-scaffold3602-augustus-gene-0.37, maker-scaffold3605-augustus-gene-1.38, maker-scaffold3605-augustus-gene-1.39, maker-scaffold3610-augustus-gene-0.18, maker-scaffold3610-augustus-gene-0.20, maker-scaffold3619-snap-gene-0.16, maker-scaffold362-augustus-gene-0.28, maker-scaffold362-snap-gene-0.35, maker-scaffold3624-snap-gene-0.47, maker-scaffold3624-snap-gene-0.49, maker-scaffold3628-augustus-gene-0.33, maker-scaffold3628-augustus-gene-0.37, maker-scaffold3628-snap-gene-0.42, maker-scaffold3634-snap-gene-0.38,
maker-scaffold3636-snap-gene-0.12, maker-scaffold364-augustus-gene-0.30, maker-scaffold364-augustus-gene-1.35, maker-scaffold364-snap-gene-2.57, maker-scaffold3642-augustus-gene-0.19, maker-scaffold3642-augustus-gene-0.21, maker-scaffold3643-augustus-gene-1.10, maker-scaffold3646-snap-gene-0.26, maker-scaffold3648-augustus-gene-0.19, maker-scaffold3648-snap-gene-2.20, maker-scaffold365-snap-gene-0.32, maker-scaffold365-snap-gene-0.34, maker-scaffold365-snap-gene-0.36, maker-scaffold365-snap-gene-0.38, maker-scaffold3652-augustus-gene-0.36, maker-scaffold3652-snap-gene-0.42, maker-scaffold3654-augustus-gene-1.27, maker-scaffold3654-snap-gene-1.37, maker-scaffold3660-augustus-gene-0.17, maker-scaffold3665-augustus-gene-0.23, maker-scaffold3665-augustus-gene-0.24, maker-scaffold3667-augustus-gene-0.12, maker-scaffold3668-augustus-gene-1.44, maker-scaffold3668-augustus-gene-1.48, maker-scaffold3670-augustus-gene-0.23,
maker-scaffold3672-augustus-gene-0.30, maker-scaffold3672-snap-gene-0.35, maker-scaffold3672-snap-gene-0.37, maker-scaffold3674-augustus-gene-1.31, maker-scaffold3674-snap-gene-0.40, maker-scaffold3674-snap-gene-0.43, maker-scaffold3677-augustus-gene-0.32, maker-scaffold3682-augustus-gene-0.23, maker-scaffold3682-augustus-gene-1.31, maker-scaffold3682-augustus-gene-1.32, maker-scaffold3682-snap-gene-0.30, maker-scaffold3685-augustus-gene-0.32, maker-scaffold3685-augustus-gene-1.48, maker-scaffold3685-augustus-gene-1.50, maker-scaffold3685-snap-gene-1.57, maker-scaffold3686-snap-gene-0.15, maker-scaffold3688-augustus-gene-0.31, maker-scaffold3688-augustus-gene-0.32, maker-scaffold3688-augustus-gene-2.31, maker-scaffold369-snap-gene-0.14, maker-scaffold3695-augustus-gene-1.8, maker-scaffold3698-snap-gene-0.21, maker-scaffold370-augustus-gene-2.34, maker-scaffold3701-augustus-gene-0.35, maker-scaffold3701-augustus-gene-0.39,
maker-scaffold3701-snap-gene-0.45, maker-scaffold3701-snap-gene-0.50, maker-scaffold3701-snap-gene-0.53, maker-scaffold3702-snap-gene-0.39, maker-scaffold3703-snap-gene-0.19, maker-scaffold3705-snap-gene-2.47, maker-scaffold3705-snap-gene-3.54, maker-scaffold3706-snap-gene-0.36, maker-scaffold371-augustus-gene-1.39, maker-scaffold371-augustus-gene-1.40, maker-scaffold371-augustus-gene-1.45, maker-scaffold371-snap-gene-2.41, maker-scaffold3711-snap-gene-1.14, maker-scaffold3712-snap-gene-2.38, maker-scaffold3712-snap-gene-2.40, maker-scaffold3712-snap-gene-2.41, maker-scaffold3714-augustus-gene-1.29, maker-scaffold3714-augustus-gene-3.14, maker-scaffold3715-augustus-gene-0.45, maker-scaffold3716-snap-gene-1.33, maker-scaffold3716-snap-gene-2.29, maker-scaffold372-augustus-gene-0.26, maker-scaffold3722-augustus-gene-0.30, maker-scaffold3724-augustus-gene-0.47, maker-scaffold3727-augustus-gene-0.38,
maker-scaffold3727-augustus-gene-0.39, maker-scaffold3727-augustus-gene-2.15, maker-scaffold3729-augustus-gene-0.33, maker-scaffold373-snap-gene-1.56, maker-scaffold373-snap-gene-1.59, maker-scaffold3730-snap-gene-0.46, maker-scaffold3737-snap-gene-1.14, maker-scaffold374-augustus-gene-0.33, maker-scaffold3749-augustus-gene-0.34, maker-scaffold3749-augustus-gene-0.35, maker-scaffold375-snap-gene-0.40, maker-scaffold375-snap-gene-1.33, maker-scaffold375-snap-gene-1.34, maker-scaffold3754-augustus-gene-0.36, maker-scaffold3754-augustus-gene-0.40, maker-scaffold3754-snap-gene-0.45, maker-scaffold3759-snap-gene-0.37, maker-scaffold3759-snap-gene-0.39, maker-scaffold376-augustus-gene-1.28, maker-scaffold3761-augustus-gene-0.41, maker-scaffold3761-augustus-gene-0.44, maker-scaffold3761-augustus-gene-0.46, maker-scaffold3763-snap-gene-1.43, maker-scaffold3763-snap-gene-1.46, maker-scaffold3764-augustus-gene-0.32,
maker-scaffold3765-snap-gene-0.43, maker-scaffold3767-snap-gene-1.32, maker-scaffold3769-augustus-gene-1.6, maker-scaffold377-augustus-gene-0.16, maker-scaffold377-augustus-gene-0.18, maker-scaffold3771-augustus-gene-0.35, maker-scaffold3771-snap-gene-0.48, maker-scaffold3774-augustus-gene-1.40, maker-scaffold3774-snap-gene-1.43, maker-scaffold3777-augustus-gene-0.7, maker-scaffold3778-snap-gene-1.49, maker-scaffold3779-snap-gene-0.18, maker-scaffold3779-snap-gene-0.19, maker-scaffold378-augustus-gene-0.36, maker-scaffold3780-augustus-gene-0.33, maker-scaffold3780-snap-gene-1.35, maker-scaffold3788-augustus-gene-0.31, maker-scaffold3788-augustus-gene-1.24, maker-scaffold3788-snap-gene-0.38, maker-scaffold3790-snap-gene-0.32, maker-scaffold3794-augustus-gene-0.33, maker-scaffold3795-snap-gene-1.64, maker-scaffold38-snap-gene-0.30, maker-scaffold380-snap-gene-0.35, maker-scaffold3801-augustus-gene-0.11
